O-Antigen nucleotide sugar biosynthesis - Trichosporon asahii var. asahii
KEGG pathway tasa00541
Organism: Trichosporon asahii var. asahii (Eukaryotes > Fungi > Basidiomycetes > Tremellomycetes)
Derived from the reference map by orthology, which does not show that the pathway is active here.
Class: Metabolism > Glycan biosynthesis and metabolism

[Reactions]
- UDP-glucose => UDP-glucuronate. UDP-glucose + H2O + 2 NAD+ <=> UDP-glucuronate + 2 NADH + 2 H+ (R00286, EC 1.1.1.22). Catalysed by UDPglucose 6-dehydrogenase: A1Q1_02671.
- D-Mannose 1-phosphate <=> GDP-mannose. GTP + D-Mannose 1-phosphate <=> Diphosphate + GDP-mannose (R00885, EC 2.7.7.13). Catalysed by mannose-1-phosphate guanylyltransferase: A1Q1_01429, A1Q1_02767.
- Ferricytochrome b5 => Ferrocytochrome b5. NADH + 2 Ferricytochrome b5 <=> NAD+ + 2 Ferrocytochrome b5 + H+ (R00100, EC 1.6.2.2). Catalysed by cytochrome-b5 reductase: A1Q1_02522, A1Q1_02715, A1Q1_07242.
- D-Glucose 1-phosphate <=> UDP-glucose. UTP + D-Glucose 1-phosphate <=> Diphosphate + UDP-glucose (R00289, EC 2.7.7.9). Catalysed by UTP--glucose-1-phosphate uridylyltransferase: A1Q1_07213.
- N-Acetyl-alpha-D-glucosamine 1-phosphate => UDP-N-acetyl-alpha-D-glucosamine. UTP + N-Acetyl-alpha-D-glucosamine 1-phosphate <=> Diphosphate + UDP-N-acetyl-alpha-D-glucosamine (R00416, EC 2.7.7.23). Catalysed by UDP-N-acetylglucosamine/UDP-N-acetylgalactosamine diphosphorylase: A1Q1_07144.
